A KEGG organism pathway
Organism: Brevundimonas diminuta (Prokaryotes > Bacteria > Alphaproteobacteria > Brevundimonas)
Genes are placed on KEGG's reference pathway by orthology. The organism may not use every step.

[Reaction sequence 1 (genes listed for only part of it)]
1. Hydroxyproline <=> cis-4-Hydroxy-D-proline (R03296, EC 5.1.1.8). Catalysed by 4-hydroxyproline epimerase: EQG53_10130.
2. cis-4-Hydroxy-D-proline => 1-Pyrroline-4-hydroxy-2-carboxylate. Reaction R11428. No gene is listed for this step.
3. 1-Pyrroline-4-hydroxy-2-carboxylate => 2,5-Dioxopentanoate. 1-Pyrroline-4-hydroxy-2-carboxylate + H2O <=> 2,5-Dioxopentanoate + Ammonia (R02280, EC 3.5.4.22). Catalysed by 1-pyrroline-4-hydroxy-2-carboxylate deaminase: EQG53_10125.
4. 2,5-Dioxopentanoate => 2-Oxoglutarate. Reaction R00264. No gene is listed for this step.

[Further reactions]
* D-Ornithine <=> 5-Amino-2-oxopentanoic acid. D-Ornithine + 2-Oxo acid <=> 5-Amino-2-oxopentanoic acid + D-Amino acid (R02459, EC 2.6.1.21). Catalysed by D-alanine transaminase: EQG53_11620.
* D-Arginine <=> 5-Guanidino-2-oxopentanoate. D-Arginine + 2-Oxo acid <=> 5-Guanidino-2-oxopentanoate + D-Amino acid (R02924, EC 2.6.1.21). Catalysed by D-alanine transaminase: EQG53_11620.
* L-Alanine <=> D-Alanine (R00401, EC 5.1.1.1). Catalysed by alanine racemase: alr (EQG53_14645), alr (EQG53_01405).
* D-Alanine <=> Pyruvate. D-Alanine + 2-Oxoglutarate <=> Pyruvate + D-Glutamate (R01148, EC 2.6.1.21). Catalysed by D-alanine transaminase: EQG53_11620.
* D-Alanine => D-Alanyl-D-alanine. ATP + 2 D-Alanine <=> ADP + Orthophosphate + D-Alanyl-D-alanine (R01150, EC 6.3.2.4). Catalysed by D-alanine-D-alanine ligase: EQG53_07885.
* D-Alanine <=> Pyruvate. D-Amino acid + Pyruvate <=> 2-Oxo acid + D-Alanine (R01344, EC 2.6.1.21). Catalysed by D-alanine transaminase: EQG53_11620.
* L-Aspartate <=> D-Aspartate (R00491, EC 5.1.1.13). Catalysed by aspartate racemase: EQG53_06685.
* D-Glutamine => D-Glutamate. D-Glutamine + H2O <=> D-Glutamate + Ammonia (R01579, EC 3.5.1.2). Catalysed by phosphoribosylformylglycinamidine synthase subunit PurQ / glutaminase: purQ (EQG53_16355).
* D-Glutamate => UDP-N-acetylmuramoyl-L-alanyl-D-glutamate. ATP + UDP-N-acetylmuramoyl-L-alanine + D-Glutamate <=> ADP + Orthophosphate + UDP-N-acetylmuramoyl-L-alanyl-D-glutamate (R02783, EC 6.3.2.9). Catalysed by UDP-N-acetylmuramoylalanine--D-glutamate ligase: EQG53_16655.
* L-Glutamate <=> D-Glutamate (R00260, EC 5.1.1.3). Catalysed by glutamate racemase: EQG53_04580.
* D-Phenylalanine => Phenylpyruvate. D-Phenylalanine + H2O + Quinone <=> Phenylpyruvate + Ammonia + Hydroquinone (R01374, EC 1.4.5.1). Catalysed by D-amino-acid dehydrogenase: EQG53_00010.
* D-Phenylalanine <=> Phenylpyruvate. D-Phenylalanine + 2-Oxoglutarate <=> Phenylpyruvate + D-Glutamate (R01582, EC 2.6.1.21). Catalysed by D-alanine transaminase: EQG53_11620.
* LL-2,6-Diaminoheptanedioate <=> meso-2,6-Diaminoheptanedioate (R02735, EC 5.1.1.7). Catalysed by diaminopimelate epimerase: EQG53_03770.
* meso-2,6-Diaminoheptanedioate => L-Lysine. meso-2,6-Diaminoheptanedioate <=> L-Lysine + CO2 (R00451, EC 4.1.1.20). Catalysed by diaminopimelate decarboxylase: lysA (EQG53_01605).
* D-Lysine => 6-Amino-2-oxohexanoate. D-Lysine + 2-Oxo acid <=> 6-Amino-2-oxohexanoate + D-Amino acid (R02851, EC 2.6.1.21). Catalysed by D-alanine transaminase: EQG53_11620.

[Compounds on the reference map, across all species]
Pyruvate; L-Glutamate; 2-Oxoglutarate; Oxaloacetate; Glycine; L-Alanine; L-Lysine; L-Aspartate; L-Arginine; L-Glutamine; L-Serine; L-Methionine; L-Ornithine; L-Phenylalanine; Acetaldehyde; L-Cysteine; D-Alanine; Putrescine; L-Histidine; L-Proline; Phenylpyruvate; L-Threonine; D-Glutamate; D-Aspartate; 5-Aminopentanoate; 2,5-Dioxopentanoate; D-Ornithine; N-Acetyl-L-glutamate; LL-2,6-Diaminoheptanedioate; meso-2,6-Diaminoheptanedioate; UDP-N-acetylmuramoyl-L-alanyl-D-glutamate; D-Lysine; D-Serine; D-Proline; D-Arginine; D-Cysteine; D-Glutamine; D-Threonine; D-Methionine; D-Alanyl-D-alanine; 5-Amino-2-oxopentanoic acid; Hydroxyproline; 4-Methylthio-2-oxobutanoic acid; Bacitracin; Cadaverine; D-Lombricine; 5-Oxo-D-proline; D-Phenylalanine; N-Phospho-D-lombricine; 6-Amino-2-oxohexanoate; 2-Amino-4-oxopentanoic acid; cis-4-Hydroxy-D-proline; 1-Pyrroline-2-carboxylate; 5-Guanidino-2-oxopentanoate; 5-D-Glutamyl-D-glutamyl-peptide; (2R,4S)-2,4-Diaminopentanoate; O-D-Alanyl-poly(ribitol phosphate); 1-Pyrroline-4-hydroxy-2-carboxylate; D-Alanyl-alanyl-poly(glycerolphosphate); (2R,5S)-2,5-Diaminohexanoate; N-Acetyl-D-phenylalanine; 2-Amino-5-oxohexanoate; Linatine; 2-Oxo-4-hydroxy-5-aminovalerate; Pyrrole-2-carboxylate; D-Histidine; Staphylopine; (2S)-2-Amino-4-{[(1R)-1-carboxy-2-(1H-imidazol-4-yl)ethyl]amino}butanoate; N-Acetyl-D-glutamate

This pathway is D-Amino acid metabolism - Brevundimonas diminuta.
KEGG pathway bdm00470
Class: Metabolism > Metabolism of other amino acids

[Related pathways]
* Glycolysis / Gluconeogenesis; Citrate cycle (TCA cycle); Alanine, aspartate and glutamate metabolism; Glycine, serine and threonine metabolism; Cysteine and methionine metabolism; Lysine biosynthesis; Lysine degradation; Arginine and proline metabolism; Histidine metabolism; Phenylalanine metabolism; Peptidoglycan biosynthesis; Pyruvate metabolism
